(R)-pantothenate biosynthesis in Phocaeicola sartorii

Class: Cofactor biosynthesis. Proteins placed by automatic annotation (unreviewed entries).

Sub-pathway: (R)-pantoate from 3-methyl-2-oxobutanoate
Step 1 of 2: 3-methyl-2-oxobutanoate hydroxymethyltransferase (EC 2.1.2.11). Genes: panB (C802_01932, R9I8P8)
  (6R)-5,10-methylene-5,6,7,8-tetrahydrofolate + 3-methyl-2-oxobutanoate + H2O = 2-dehydropantoate + (6S)-5,6,7,8-tetrahydrofolate [RHEA:11824]
Step 2 of 2: 2-dehydropantoate 2-reductase (EC 1.1.1.169). Genes: C802_00498 (R9ICT1)
  (R)-pantoate + NADP(+) = 2-dehydropantoate + NADPH + H(+) [RHEA:16233]

Sub-pathway: beta-alanine from L-aspartate
Step 1 of 1: aspartate 1-decarboxylase (EC 4.1.1.11). Genes: panD (C802_01678, R9IIK4)
  L-aspartate + H(+) = beta-alanine + CO2 [RHEA:19497]

Sub-pathway: (R)-pantothenate from (R)-pantoate and beta-alanine
Step 1 of 1: pantoate--beta-alanine ligase (AMP-forming) (EC 6.3.2.1). Genes: panC (C802_01677, R9IAF5)
  (R)-pantoate + beta-alanine + ATP = (R)-pantothenate + AMP + diphosphate + H(+) [RHEA:10912]
